MapMan bin: Photosynthesis > CAM/C4 photosynthesis
Species: Anthoceros agrestis
Database: MapMan bin assignment (PLAZA 5.0)
Identifier: 1.4
Parent bin: Photosynthesis
Child terms with annotated genes: Photosynthesis > CAM/C4 photosynthesis > phosphoenolpyruvate (PEP) carboxylase activity (2); Photosynthesis > CAM/C4 photosynthesis > NAD-dependent malate dehydrogenase (1)

Photosynthesis > CAM/C4 photosynthesis > phosphoenolpyruvate (PEP) carboxylase activity (2):
- AagrBONN_evm.TU.Sc2ySwM_228.2041
- AagrBONN_evm.TU.Sc2ySwM_117.1973

Photosynthesis > CAM/C4 photosynthesis > NAD-dependent malate dehydrogenase (1):
AagrBONN_evm.TU.Sc2ySwM_368.1423
